Organism: Lachancea dasiensis. Proteins placed by automatic annotation (unreviewed entries).

Other members. Genes: LADA_0G11584G (A0A1G4JV87)

Pathway: fatty acid beta-oxidation (lipid metabolism) in Lachancea dasiensis.
